ROS detoxification in Proteus vulgaris NCTC401
Subsystem of AGORA2 Proteus vulgaris NCTC401, a genome-scale metabolic model of Proteus vulgaris NCTC401, version 2.01. It holds 3 reactions and 5 genes.
Reactions are grouped by the subsystem they have in other AGORA2 strains.

reaction | equation | compartment | EC | gene rule | PMID
SPODM: Superoxide Dismutase | 2 proton + 2 superoxide -> Hydrogen peroxide + O2 | cytoplasm | 1.15.1.1 | Proteus_vulgaris_NCTC401__.RAST.CDS.483 or Proteus_vulgaris_NCTC401__.RAST.CDS.2803 or Proteus_vulgaris_NCTC401__.RAST.CDS.2885 | -
THIORDXi: hydrogen peroxide reductase (thioredoxin) | Hydrogen peroxide + Reduced thioredoxin -> 2 Water + Oxidized thioredoxin | cytoplasm | 1.11.1.7 | Proteus_vulgaris_NCTC401__.RAST.CDS.465 | -
r0010: Hydrogen-Peroxide:Hydrogen-Peroxide Oxidoreductase Ec:1.11.1.6 | 2 Hydrogen peroxide -> 2 Water + O2 | cytoplasm | 1.11.1.6 | Proteus_vulgaris_NCTC401__.RAST.CDS.3571 | -

Genes: Proteus_vulgaris_NCTC401__.RAST.CDS.483, Proteus_vulgaris_NCTC401__.RAST.CDS.2803, Proteus_vulgaris_NCTC401__.RAST.CDS.2885, Proteus_vulgaris_NCTC401__.RAST.CDS.465, Proteus_vulgaris_NCTC401__.RAST.CDS.3571